Organism: Mus musculus
Source: Rat Genome Database disease ontology annotations
Evidence codes: ISO sequence orthology

Genes annotated directly (1):
- Aip (aryl-hydrocarbon receptor-interacting protein): ISO from OMIM; ISO from ClinVar PMID:16199547; ISO from ClinVar PMID:16728643

Disease: pituitary adenoma 1
A pituitary adenoma characterized by different types of familial or sporadic pituitary adenomas that has material basis in heterozygous mutation in AIP on chromosome 11q13.2.
Identifier: DOID:0112009
Synonyms: AIP-RELATED DISORDERS; PITA1; pituitary adenoma 1, multiple types
Parent terms: is a pituitary adenoma
